One subsystem of EMBL GEMs Microbacterium trichothecenolyticum DSM 8608, a genome-scale metabolic model of Microbacterium trichothecenolyticum DSM 8608: 15 reactions and 15 genes.
The model file names no subsystems; reactions are grouped by the subsystem or pathway that their identifiers have in BiGG, VMH, KEGG or MetaCyc, so a group may be only a fragment of its pathway.

- Nicotinamide adenine dinucleotide phosphate - reduced + Folate → 7,8-Dihydrofolate + Nicotinamide adenine dinucleotide phosphate in the cytosol. Folate reductase (EC 1.5.1.3), encoded by WP_045297282.1.
- Glycolaldehyde + H2O + Nicotinamide adenine dinucleotide → Glycolate + 2 H+ + Nicotinamide adenine dinucleotide - reduced in the cytosol. Glycolaldehyde dehydrogenase (EC 1.2.1.21), encoded by WP_045297361.1 or WP_045299481.1 or WP_045299521.1.
- ATP + 2 Amino 4 hydroxy 6 hydroxymethyl 7 8 dihydropteridine → AMP + H+ + 2 Amino 4 hydroxy 6 hydroxymethyl 7 8 dihydropteridine diphosphate in the cytosol. 2-amino-4-hydroxy-6-hydroxymethyldihydropteridine diphosphokinase, encoded by WP_084695398.1.
- 4-Aminobenzoate + 2 Amino 4 hydroxy 6 hydroxymethyl 7 8 dihydropteridine diphosphate → Dihydropteroate + Diphosphate in the cytosol. Dihydropteroate synthase (EC 2.5.1.15), encoded by WP_045296430.1 or WP_084695398.1 or WP_084695535.1.
- 5-Formyltetrahydrofolate + H+ → H2O + 5,10-Methenyltetrahydrofolate in the cytosol. Aminomethyltransferase (EC 2.1.2.10), encoded by WP_045296800.1.
- H2O + 5,10-Methenyltetrahydrofolate ⇌ 10-Formyltetrahydrofolate + H+ in the cytosol. Methenyltetrahydrofolate cyclohydrolase (EC 3.5.4.9), encoded by WP_045297660.1 or WP_045300837.1.
- 10-Formyltetrahydrofolate + H2O → Formate + H+ + 5,6,7,8-Tetrahydrofolate in the cytosol. Formyltetrahydrofolate deformylase (EC 3.5.1.10), encoded by WP_045298773.1.
- ATP + Formate + 5,6,7,8-Tetrahydrofolate → 10-Formyltetrahydrofolate + ADP + Phosphate in the cytosol. Formate-tetrahydrofolate ligase (EC 6.3.4.3), encoded by WP_045297660.1.
- Glycine + Nicotinamide adenine dinucleotide + 5,6,7,8-Tetrahydrofolate → CO2 + 5,10-Methylenetetrahydrofolate + Nicotinamide adenine dinucleotide - reduced + Ammonium in the cytosol. Glycine Cleavage System (EC 2.1.2.10), encoded by WP_045296801.1.
- 5,10-Methylenetetrahydrofolate + Nicotinamide adenine dinucleotide phosphate ⇌ 5,10-Methenyltetrahydrofolate + Nicotinamide adenine dinucleotide phosphate - reduced in the cytosol. Methylenetetrahydrofolate dehydrogenase (NADP) (EC 1.5.1.5), encoded by WP_045300837.1.
- H2O + 5,10-Methenyltetrahydrofolate → 5-Formyltetrahydrofolate + H+ in the cytosol. Tetrahydrofolate aminomethyltransferase (EC 2.1.2.10), no gene assigned.
- 5-Formyltetrahydrofolate + ATP → ADP + 5,10-Methenyltetrahydrofolate + Phosphate in the cytosol. 5 formethyltetrahydrofolate cyclo ligase (EC 6.3.3.2), encoded by WP_045298288.1.
- 5,10-Methylenetetrahydrofolate + Nicotinamide adenine dinucleotide → 5,10-Methenyltetrahydrofolate + Nicotinamide adenine dinucleotide - reduced in the cytosol. Methylenetetrahydrofolate dehydrogenase  NAD (EC 1.5.1.15), encoded by WP_045300837.1.
- 2 H+ + 5,10-Methylenetetrahydrofolate + Nicotinamide adenine dinucleotide - reduced → 5-Methyltetrahydrofolate + Nicotinamide adenine dinucleotide in the cytosol. 5,10-methylenetetrahydrofolate reductase (NADH) (EC 1.5.1.20), encoded by WP_045298692.1.
- 2 H+ + 5,10-Methylenetetrahydrofolate + Nicotinamide adenine dinucleotide phosphate - reduced → 5-Methyltetrahydrofolate + Nicotinamide adenine dinucleotide phosphate in the cytosol. 5 10 methylenetetrahydrofolatereductase  NADPH (EC 1.5.1.20), encoded by WP_045297258.1.

Genes: WP_045296430.1, WP_084695398.1, WP_084695535.1, WP_045297282.1, WP_045296800.1, WP_045298288.1, WP_045298773.1, WP_045297660.1, WP_045297361.1, WP_045299481.1, WP_045299521.1, WP_045296801.1, WP_045300837.1, WP_045298692.1, WP_045297258.1

Subsystem: Folate Metabolism